# Teichoic acid biosynthesis - Adhaeribacter radiodurans
KEGG pathway add00552
Organism: Adhaeribacter radiodurans (Prokaryotes > Bacteria > Bacteroidota > Adhaeribacter)
The steps and any description are KEGG's general ones. This genome's genes are matched to them by orthology.
Class: Metabolism > Glycan biosynthesis and metabolism

[Reactions]
  di-trans,poly-cis-Undecaprenyl diphosphate => di-trans,poly-cis-Undecaprenyl phosphate. di-trans,poly-cis-Undecaprenyl diphosphate + H2O <=> di-trans,poly-cis-Undecaprenyl phosphate + Orthophosphate (R05627, EC 3.6.1.27). Catalysed by undecaprenyl-diphosphatase: HUW48_07435; undecaprenyl-diphosphatase: HUW48_12030.
  UDP-N-acetyl-D-glucosamine + di-trans,poly-cis-Undecaprenyl phosphate => N-Acetyl-alpha-D-glucosaminyl-diphospho-ditrans,octacis-undecaprenol. UDP-N-acetyl-D-glucosamine + di-trans,poly-cis-Undecaprenyl phosphate <=> N-Acetyl-alpha-D-glucosaminyl-diphospho-ditrans,octacis-undecaprenol + UMP (R12859, EC 2.7.8.33). Catalysed by UDP-GlcNAc:undecaprenyl-phosphate/decaprenyl-phosphate GlcNAc-1-phosphate transferase: HUW48_02040.
